N(7)-methylguanine-tRNA biosynthesis in Roseateles depolymerans

Class: tRNA modification. Proteins placed by automatic annotation (unreviewed entries).

Member: tRNA (guanine(46)-N(7))-methyltransferase (EC 2.1.1.33). Genes: trmB (RD2015_1902, A0A0U3MCK0)
  guanosine(46) in tRNA + S-adenosyl-L-methionine = N(7)-methylguanosine(46) in tRNA + S-adenosyl-L-homocysteine [RHEA:42708]
